Kaladp0089s0088 targets
Kalanchoe laxiflora, PlantRegMap

Method: promoter scan with the factor's binding motif, no further support

Genes with the motif in their promoter (916):
Kaladp0042s0177, Kaladp0674s0099, Kaladp0024s0110, Kaladp0048s0375, Kaladp0060s0291, Kaladp0070s0044, Kaladp0080s0075, Kaladp0076s0249, Kaladp0011s0021, Kaladp0042s0188, Kaladp0095s0259, Kaladp0087s0203, Kaladp0019s0055, Kaladp0084s0056, Kaladp0074s0072, Kaladp0064s0062, Kaladp0024s0658, Kaladp0098s0173, Kaladp0015s0148, Kaladp0024s0729, Kaladp0058s0081, Kaladp0081s0074, Kaladp0484s0002, Kaladp0075s0071, Kaladp0095s0383,
Kaladp0024s0292, Kaladp0011s0445, Kaladp0024s0874, Kaladp0098s0142, Kaladp0039s0563, Kaladp1016s0007, Kaladp0048s0606, Kaladp0058s0458, Kaladp0809s0092, Kaladp0011s0065, Kaladp0062s0163, Kaladp0095s0324, Kaladp0630s0024, Kaladp0055s0464, Kaladp0009s0029, Kaladp0067s0069, Kaladp0015s0209, Kaladp0037s0431, Kaladp0023s0027, Kaladp0092s0039, Kaladp0002s0016, Kaladp0047s0181, Kaladp0084s0066, Kaladp0067s0021, Kaladp0543s0004,
Kaladp0023s0053, Kaladp0011s1359, Kaladp0009s0035, Kaladp0024s0698, Kaladp0878s0055, Kaladp0024s0851, Kaladp0039s0194, Kaladp0064s0140, Kaladp0779s0003, Kaladp0046s0214, Kaladp0024s0850, Kaladp0001s0221, Kaladp0037s0410, Kaladp0023s0067, Kaladp0048s0095, Kaladp0042s0385, Kaladp0630s0038, Kaladp0058s0351, Kaladp0042s0359, Kaladp0026s0017, Kaladp0039s0733, Kaladp0055s0035, Kaladp0042s0299, Kaladp0045s0107, Kaladp0080s0040,
Kaladp0053s0658, Kaladp0082s0025, Kaladp0102s0133, Kaladp0008s0406, Kaladp0005s0062, Kaladp0048s0517, Kaladp0671s0006, Kaladp0102s0165, Kaladp0068s0069, Kaladp0057s0067, Kaladp0011s0410, Kaladp0049s0060, Kaladp0020s0061, Kaladp0770s0001, Kaladp0020s0149, Kaladp0507s0001, Kaladp0059s0011, Kaladp0062s0220, Kaladp0047s0144, Kaladp0024s0985, Kaladp0088s0067, Kaladp0039s0389, Kaladp0008s0380, Kaladp0055s0022, Kaladp0102s0072,
Kaladp1129s0037, Kaladp0011s0797, Kaladp0008s0826, Kaladp0010s0064, Kaladp0060s0305, Kaladp0076s0235, Kaladp0036s0170, Kaladp0011s0962, Kaladp0005s0008, Kaladp0055s0162, Kaladp0016s0144, Kaladp0001s0189, Kaladp0014s0035, Kaladp0081s0189, Kaladp0068s0095, Kaladp0091s0024, Kaladp0063s0040, Kaladp0037s0413, Kaladp0093s0090, Kaladp1016s0001, Kaladp0095s0005, Kaladp0017s0030, Kaladp0048s0027, Kaladp0011s1188, Kaladp0080s0151,
Kaladp0059s0327, Kaladp0039s0248, Kaladp0075s0070, Kaladp0090s0036, Kaladp0037s0058, Kaladp0073s0055, Kaladp0048s0743, Kaladp0016s0032, Kaladp0092s0009, Kaladp0011s0849, Kaladp0053s0614, Kaladp0035s0018, Kaladp0081s0041, Kaladp0029s0153, Kaladp0010s0106, Kaladp0058s0475, Kaladp0100s0004, Kaladp0082s0141, Kaladp0069s0074, Kaladp0090s0039, Kaladp0040s0742, Kaladp0011s0677, Kaladp0011s0032, Kaladp0099s0115, Kaladp0809s0048,
Kaladp0051s0041, Kaladp0011s0191, Kaladp0101s0027, Kaladp0067s0160, Kaladp0042s0200, Kaladp0048s0612, Kaladp0011s1305, Kaladp0016s0199, Kaladp0039s0372, Kaladp0255s0011, Kaladp0006s0021, Kaladp0081s0374, Kaladp0053s0655, Kaladp0046s0099, Kaladp0010s0094, Kaladp0080s0017, Kaladp0024s0728, Kaladp0515s0062, Kaladp0060s0364, Kaladp0091s0044, Kaladp0032s0237, Kaladp1277s0005, Kaladp0039s0457, Kaladp0840s0030, Kaladp0046s0092,
Kaladp0040s0676, Kaladp0047s0191, Kaladp0036s0010, Kaladp0024s0063, Kaladp0059s0081, Kaladp0098s0047, Kaladp0062s0013, Kaladp0011s1017, Kaladp0024s0534, Kaladp0032s0305, Kaladp0442s0018, Kaladp0003s0140, Kaladp0101s0272, Kaladp0878s0007, Kaladp0042s0119, Kaladp0048s0882, Kaladp0053s0074, Kaladp0094s0112, Kaladp0878s0002, Kaladp0836s0006, Kaladp0042s0199, Kaladp0030s0151, Kaladp0055s0103, Kaladp0039s0216, Kaladp0010s0119,
Kaladp0472s0008, Kaladp0024s0442, Kaladp0010s0002, Kaladp0102s0031, Kaladp0101s0032, Kaladp0964s0006, Kaladp1314s0002, Kaladp0076s0283, Kaladp0926s0024, Kaladp0011s1182, Kaladp0095s0125, Kaladp0039s0418, Kaladp0535s0006, Kaladp0095s0218, Kaladp0086s0055, Kaladp0019s0011, Kaladp0071s0471, Kaladp0403s0004, Kaladp0024s0857, Kaladp0577s0005, Kaladp0374s0001, Kaladp0395s0033, Kaladp0351s0029, Kaladp0056s0095, Kaladp0053s0590,
Kaladp1192s0014, Kaladp0020s0174, Kaladp0039s0401, Kaladp0037s0477, Kaladp0058s0226, Kaladp0878s0009, Kaladp0011s0955, Kaladp0055s0150, Kaladp0047s0080, Kaladp0867s0020, Kaladp0058s0572, Kaladp0064s0132, Kaladp0040s0635, Kaladp0550s0032, Kaladp0055s0084, Kaladp0671s0022, Kaladp1129s0014, Kaladp0058s0183, Kaladp0024s0425, Kaladp0024s0280, Kaladp0060s0448, Kaladp0515s0025, Kaladp0010s0058, Kaladp0009s0048, Kaladp0089s0128,
Kaladp0053s0208, Kaladp0011s0648, Kaladp0040s0228, Kaladp0040s0668, Kaladp0093s0070, Kaladp0031s0072, Kaladp0067s0076, Kaladp0442s0028, Kaladp0067s0032, Kaladp0024s0346, Kaladp0053s0391, Kaladp0011s0798, Kaladp0024s0084, Kaladp0024s0693, Kaladp0011s1341, Kaladp0008s0003, Kaladp0101s0280, Kaladp0024s0036, Kaladp0096s0037, Kaladp0016s0034, Kaladp0040s0412, Kaladp0060s0037, Kaladp0030s0096, Kaladp0442s0017, Kaladp0101s0094,
Kaladp0071s0241, Kaladp1117s0011, Kaladp0055s0213, Kaladp0043s0050, Kaladp0490s0007, Kaladp0032s0397, Kaladp0032s0041, Kaladp0042s0201, Kaladp0058s0362, Kaladp0045s0088, Kaladp0040s0161, Kaladp0053s0426, Kaladp0039s0726, Kaladp0045s0407, Kaladp0060s0196, Kaladp0071s0007, Kaladp0032s0283, Kaladp0055s0483, Kaladp0262s0004, Kaladp0037s0166, Kaladp0034s0209, Kaladp0011s0521, Kaladp0046s0116, Kaladp0878s0008, Kaladp0095s0776,
Kaladp0032s0040, Kaladp0024s0313, Kaladp0046s0156, Kaladp0094s0149, Kaladp0001s0214, Kaladp1119s0001, Kaladp0674s0133, Kaladp0016s0019, Kaladp0095s0654, Kaladp0734s0002, Kaladp0029s0157, Kaladp0048s0183, Kaladp0674s0138, Kaladp0085s0131, Kaladp0021s0076, Kaladp0060s0149, Kaladp0047s0039, Kaladp0079s0041, Kaladp1205s0003, Kaladp0080s0143, Kaladp0010s0121, Kaladp0040s0682, Kaladp0024s0072, Kaladp0059s0090, Kaladp0082s0009,
Kaladp0004s0020, Kaladp0058s0193, Kaladp0507s0002, Kaladp0032s0438, Kaladp0101s0079, Kaladp0048s0033, Kaladp0048s0616, Kaladp0023s0050, Kaladp0040s0173, Kaladp0038s0138, Kaladp0060s0184, Kaladp0039s0529, Kaladp0091s0007, Kaladp0674s0025, Kaladp0011s1370, Kaladp0036s0305, Kaladp0081s0293, Kaladp0039s0415, Kaladp0060s0351, Kaladp0028s0033, Kaladp0036s0091, Kaladp0045s0043, Kaladp0048s0009, Kaladp0050s0285, Kaladp0068s0149,
Kaladp0034s0129, Kaladp0007s0062, Kaladp0016s0083, Kaladp0071s0042, Kaladp0095s0207, Kaladp0055s0165, Kaladp0095s0447, Kaladp0076s0367, Kaladp0024s0391, Kaladp0094s0037, Kaladp0098s0236, Kaladp0037s0059, Kaladp0068s0244, Kaladp0062s0144, Kaladp0075s0042, Kaladp0040s0616, Kaladp0058s0278, Kaladp0433s0007, Kaladp0001s0228, Kaladp0922s0001, Kaladp0024s0659, Kaladp0055s0439, Kaladp0102s0044, Kaladp0072s0025, Kaladp0037s0226,
Kaladp0053s0175, Kaladp0669s0003, Kaladp0442s0016, Kaladp0041s0059, Kaladp0022s0213, Kaladp0836s0003, Kaladp0067s0305, Kaladp0011s0759, Kaladp0046s0297, Kaladp0056s0025, Kaladp0036s0056, Kaladp0024s0832, Kaladp0008s0429, Kaladp0076s0083, Kaladp0065s0011, Kaladp0048s0007, Kaladp0074s0083, Kaladp0027s0004, Kaladp0068s0085, Kaladp0018s0039, Kaladp0062s0221, Kaladp0067s0147, Kaladp0029s0116, Kaladp0011s1312, Kaladp0538s0017,
Kaladp0053s0416, Kaladp0024s0237, Kaladp0020s0009, Kaladp0059s0062, Kaladp0037s0164, Kaladp0036s0063, Kaladp0042s0281, Kaladp0863s0020, Kaladp0024s0808, Kaladp0674s0115, Kaladp0024s0318, Kaladp0740s0006, Kaladp0073s0115, Kaladp0058s0450, Kaladp0472s0021, Kaladp0043s0030, Kaladp0076s0387, Kaladp0036s0278, Kaladp0095s0220, Kaladp0152s0007, Kaladp0047s0147, Kaladp0050s0334, Kaladp0011s0724, Kaladp0037s0017, Kaladp0026s0135,
Kaladp0674s0128, Kaladp0048s0337, Kaladp0068s0238, Kaladp0081s0109, Kaladp0024s0552, Kaladp0630s0034, Kaladp0029s0079, Kaladp0049s0059, Kaladp0037s0136, Kaladp0033s0275, Kaladp1303s0003, Kaladp0044s0091, Kaladp0001s0024, Kaladp0010s0118, Kaladp0395s0017, Kaladp0087s0162, Kaladp0008s0244, Kaladp0208s0010, Kaladp0011s0796, Kaladp0028s0097, Kaladp0039s0296, Kaladp0058s0227, Kaladp0058s0312, Kaladp0029s0106, Kaladp0053s0680,
Kaladp0071s0242, Kaladp0029s0080, Kaladp0048s0810, Kaladp1314s0020, Kaladp0102s0057, Kaladp0016s0337, Kaladp0114s0009, Kaladp0095s0233, Kaladp0053s0445, Kaladp0056s0068, Kaladp0011s1026, Kaladp0069s0102, Kaladp0047s0115, Kaladp0059s0034, Kaladp0016s0145, Kaladp0071s0205, Kaladp0029s0037, Kaladp0042s0095, Kaladp0033s0285, Kaladp0011s0464, Kaladp0024s0189, Kaladp0589s0009, Kaladp0091s0097, Kaladp0008s0752, Kaladp0045s0092,
Kaladp1284s0001, Kaladp0006s0010, Kaladp0023s0085, Kaladp0011s0374, Kaladp0087s0085, Kaladp0095s0253, Kaladp0046s0009, Kaladp0016s0200, Kaladp0092s0024, Kaladp0033s0196, Kaladp0021s0072, Kaladp0024s0726, Kaladp0073s0040, Kaladp0607s0035, Kaladp0101s0152, Kaladp0042s0233, Kaladp0081s0278, Kaladp0011s0177, Kaladp0087s0023, Kaladp0016s0271, Kaladp0748s0009, Kaladp0058s0378, Kaladp0011s1313, Kaladp0015s0195, Kaladp0092s0038,
Kaladp0060s0426, Kaladp0053s0166, Kaladp0008s0583, Kaladp0006s0109, Kaladp0048s0111, Kaladp0046s0187, Kaladp1006s0021, Kaladp0040s0716, Kaladp1129s0019, Kaladp0058s0369, Kaladp0096s0107, Kaladp0034s0139, Kaladp0073s0049, Kaladp0015s0094, Kaladp0515s0183, Kaladp0020s0204, Kaladp0058s0363, Kaladp0029s0007, Kaladp0029s0140, Kaladp0032s0208, Kaladp0020s0183, Kaladp0032s0413, Kaladp0008s0517, Kaladp0053s0029, Kaladp0058s0388,
Kaladp0054s0063, Kaladp0080s0126, Kaladp0050s0304, Kaladp0630s0029, Kaladp0066s0068, Kaladp0569s0002, Kaladp0095s0303, Kaladp0816s0002, Kaladp0026s0106, Kaladp0058s0565, Kaladp0039s0306, Kaladp0878s0011, Kaladp0066s0032, Kaladp0092s0149, Kaladp0053s0325, Kaladp0055s0052, Kaladp1245s0001, Kaladp1303s0002, Kaladp0011s1309, Kaladp0055s0533, Kaladp0011s0029, Kaladp0053s0253, Kaladp0032s0359, Kaladp0213s0003, Kaladp0048s0569,
Kaladp0028s0067, Kaladp0080s0132, Kaladp0054s0031, Kaladp0040s0627, Kaladp0079s0028, Kaladp0037s0357, Kaladp0550s0033, Kaladp0040s0130, Kaladp0734s0003, Kaladp0095s0578, Kaladp0094s0137, Kaladp0048s0601, Kaladp0008s0736, Kaladp0651s0002, Kaladp0080s0024, Kaladp0033s0200, Kaladp0964s0036, Kaladp0059s0115, Kaladp0060s0395, Kaladp0011s0723, Kaladp0040s0561, Kaladp0039s0741, Kaladp0666s0016, Kaladp1182s0004, Kaladp0076s0276,
Kaladp0011s0571, Kaladp0008s0536, Kaladp0048s0434, Kaladp0029s0050, Kaladp0201s0001, Kaladp0019s0132, Kaladp0062s0035, Kaladp0048s0686, Kaladp0278s0035, Kaladp0024s0238, Kaladp0057s0017, Kaladp0062s0157, Kaladp0061s0121, Kaladp0070s0040, Kaladp0047s0052, Kaladp0152s0008, Kaladp0018s0318, Kaladp0055s0401, Kaladp1303s0001, Kaladp0062s0083, Kaladp0060s0283, Kaladp0061s0073, Kaladp0069s0034, Kaladp0014s0020, Kaladp0024s0258,
Kaladp0011s0121, Kaladp0034s0102, Kaladp0047s0093, Kaladp0008s0440, Kaladp0065s0037, Kaladp0101s0179, Kaladp0070s0024, Kaladp0061s0130, Kaladp0039s0028, Kaladp0037s0032, Kaladp0011s1226, Kaladp0061s0035, Kaladp0964s0008, Kaladp0036s0287, Kaladp0016s0202, Kaladp0079s0027, Kaladp0058s0387, Kaladp0058s0303, Kaladp0045s0267, Kaladp0029s0019, Kaladp0102s0028, Kaladp0053s0474, Kaladp0045s0118, Kaladp0055s0156, Kaladp0089s0132,
Kaladp0074s0059, Kaladp0093s0011, Kaladp0071s0334, Kaladp0003s0114, Kaladp0050s0215, Kaladp0037s0150, Kaladp0024s0873, Kaladp0607s0014, Kaladp0080s0058, Kaladp0037s0277, Kaladp0018s0104, Kaladp0018s0202, Kaladp0071s0162, Kaladp0070s0043, Kaladp0040s0328, Kaladp0024s0900, Kaladp0055s0461, Kaladp0064s0156, Kaladp0024s0755, Kaladp0010s0093, Kaladp0055s0485, Kaladp0971s0001, Kaladp0060s0183, Kaladp0008s0453, Kaladp0095s0308,
Kaladp0080s0034, Kaladp0349s0001, Kaladp0748s0039, Kaladp0081s0323, Kaladp0055s0438, Kaladp0045s0089, Kaladp0062s0132, Kaladp0053s0530, Kaladp0101s0184, Kaladp0045s0518, Kaladp0048s0763, Kaladp0071s0410, Kaladp0079s0096, Kaladp0095s0375, Kaladp0809s0063, Kaladp0030s0102, Kaladp0058s0016, Kaladp0082s0002, Kaladp0068s0349, Kaladp0062s0064, Kaladp0070s0038, Kaladp0515s0161, Kaladp0060s0350, Kaladp0101s0001, Kaladp0076s0389,
Kaladp0095s0196, Kaladp0059s0121, Kaladp0022s0116, Kaladp0060s0282, Kaladp0058s0329, Kaladp0036s0190, Kaladp0060s0172, Kaladp0018s0199, Kaladp0050s0082, Kaladp0058s0038, Kaladp0018s0184, Kaladp0011s0818, Kaladp0058s0638, Kaladp0076s0251, Kaladp0079s0044, Kaladp0816s0003, Kaladp0058s0044, Kaladp0011s1180, Kaladp0070s0162, Kaladp0062s0173, Kaladp0024s0284, Kaladp0016s0131, Kaladp0039s0232, Kaladp0011s1080, Kaladp0029s0051,
Kaladp0033s0217, Kaladp0809s0110, Kaladp0076s0266, Kaladp0061s0050, Kaladp0095s0660, Kaladp0034s0226, Kaladp0102s0159, Kaladp0840s0036, Kaladp0023s0099, Kaladp0022s0194, Kaladp0026s0137, Kaladp0048s0607, Kaladp0197s0002, Kaladp0039s0654, Kaladp0040s0199, Kaladp0748s0033, Kaladp1116s0005, Kaladp0024s0738, Kaladp0055s0081, Kaladp0020s0152, Kaladp0674s0039, Kaladp0029s0082, Kaladp0152s0001, Kaladp0059s0334, Kaladp0427s0020,
Kaladp1295s0027, Kaladp0011s0447, Kaladp0039s0558, Kaladp0060s0499, Kaladp0003s0059, Kaladp0055s0161, Kaladp0095s0844, Kaladp0080s0062, Kaladp0040s0138, Kaladp0050s0264, Kaladp0011s0173, Kaladp0095s0785, Kaladp0095s0121, Kaladp0057s0066, Kaladp0018s0144, Kaladp0616s0004, Kaladp0053s0492, Kaladp0192s0008, Kaladp0036s0302, Kaladp0060s0253, Kaladp1129s0039, Kaladp0631s0002, Kaladp0023s0006, Kaladp0084s0071, Kaladp0070s0115,
Kaladp0055s0059, Kaladp0906s0006, Kaladp0083s0088, Kaladp0053s0239, Kaladp0080s0023, Kaladp0033s0060, Kaladp0092s0148, Kaladp0073s0080, Kaladp0022s0150, Kaladp0480s0002, Kaladp0059s0263, Kaladp0058s0043, Kaladp0383s0009, Kaladp0024s0014, Kaladp0095s0124, Kaladp0079s0046, Kaladp0008s0529, Kaladp0008s0609, Kaladp0056s0024, Kaladp0080s0070, Kaladp0058s0145, Kaladp0087s0096, Kaladp0488s0021, Kaladp0068s0128, Kaladp0047s0221,
Kaladp0012s0010, Kaladp0015s0192, Kaladp0070s0133, Kaladp0039s0219, Kaladp0058s0211, Kaladp0039s0295, Kaladp0008s0075, Kaladp0060s0060, Kaladp0046s0192, Kaladp0032s0214, Kaladp0024s0451, Kaladp1319s0005, Kaladp0096s0112, Kaladp0031s0038, Kaladp0058s0233, Kaladp0101s0218, Kaladp0011s0030, Kaladp0020s0086, Kaladp0102s0068, Kaladp0098s0207, Kaladp0093s0031, Kaladp0058s0331, Kaladp0262s0031, Kaladp0083s0002, Kaladp1318s0001,
Kaladp0011s1074, Kaladp0020s0203, Kaladp0037s0078, Kaladp0058s0230, Kaladp0062s0030, Kaladp0018s0038, Kaladp0023s0051, Kaladp0032s0150, Kaladp0006s0046, Kaladp0033s0004, Kaladp0055s0342, Kaladp0034s0183, Kaladp0053s0516, Kaladp0053s0296, Kaladp0965s0004, Kaladp0050s0284, Kaladp0029s0015, Kaladp0079s0165, Kaladp0043s0173, Kaladp0068s0068, Kaladp0053s0418, Kaladp0058s0275, Kaladp0008s0501, Kaladp0073s0104, Kaladp0050s0345,
Kaladp0009s0038, Kaladp0196s0001, Kaladp0050s0081, Kaladp0037s0061, Kaladp0055s0299, Kaladp0011s0201, Kaladp0055s0083, Kaladp0064s0068, Kaladp0195s0007, Kaladp0028s0096, Kaladp0001s0176, Kaladp1222s0047, Kaladp0030s0135, Kaladp0964s0032, Kaladp0476s0010, Kaladp0085s0151, Kaladp0748s0030, Kaladp0091s0166, Kaladp0019s0060, Kaladp0084s0011, Kaladp0024s0703, Kaladp0084s0062, Kaladp0039s0140, Kaladp0059s0138, Kaladp0060s0042,
Kaladp0006s0047, Kaladp0058s0189, Kaladp0088s0005, Kaladp0024s0790, Kaladp0060s0103, Kaladp0024s0305, Kaladp0018s0053, Kaladp0008s0892, Kaladp0515s0185, Kaladp0059s0242, Kaladp0674s0024, Kaladp1239s0003, Kaladp0024s0541, Kaladp1201s0001, Kaladp0079s0098, Kaladp0068s0194, Kaladp0037s0068, Kaladp0058s0642, Kaladp0131s0030, Kaladp0022s0247, Kaladp0047s0146, Kaladp0053s0075, Kaladp0095s0157, Kaladp0026s0023, Kaladp0053s0562,
Kaladp0016s0136, Kaladp0095s0126, Kaladp0050s0130, Kaladp0008s0893, Kaladp0024s0809, Kaladp0024s0259, Kaladp0068s0043, Kaladp0012s0079, Kaladp0008s0461, Kaladp0076s0359, Kaladp0052s0012, Kaladp0496s0005, Kaladp0036s0142, Kaladp0011s0043, Kaladp0058s0316, Kaladp0095s0499, Kaladp0348s0001, Kaladp0024s0498, Kaladp0101s0182, Kaladp0011s0874, Kaladp0662s0002, Kaladp0011s0437, Kaladp0071s0108, Kaladp0030s0056, Kaladp0089s0081,
Kaladp0061s0181, Kaladp0098s0192, Kaladp0011s0251, Kaladp0045s0097, Kaladp0048s0685, Kaladp0351s0019, Kaladp0060s0198, Kaladp0055s0160, Kaladp0066s0092, Kaladp0018s0108, Kaladp0098s0275, Kaladp0011s0991, Kaladp0047s0207, Kaladp0048s0649, Kaladp0102s0041, Kaladp0024s0863
